# Fatty acid degradation - Corynebacterium sp. SCR221107
KEGG pathway cors00071
Organism: Corynebacterium sp. SCR221107 (Prokaryotes > Bacteria > Actinomycetota > Corynebacterium)
Projected from a reference pathway through KEGG orthologs, so not all of it need apply to this organism.
Class: Metabolism > Lipid metabolism

[beta-Oxidation (module M00087, partly present)]
1. Palmitoyl-CoA => trans-Hexadec-2-enoyl-CoA. Palmitoyl-CoA + FAD <=> trans-Hexadec-2-enoyl-CoA + FADH2 (R01279, EC 1.3.3.6). Catalysed by acyl-CoA oxidase: PAB09_03850.
2. trans-Hexadec-2-enoyl-CoA <=> (S)-3-Hydroxyhexadecanoyl-CoA. (S)-3-Hydroxyhexadecanoyl-CoA <=> trans-Hexadec-2-enoyl-CoA + H2O (R04738, EC 4.2.1.17). Catalysed by enoyl-CoA hydratase: PAB09_04670.
3. (S)-3-Hydroxyhexadecanoyl-CoA <=> 3-Oxopalmitoyl-CoA. (S)-3-Hydroxyhexadecanoyl-CoA + NAD+ <=> 3-Oxopalmitoyl-CoA + NADH + H+ (R04737, EC 1.1.1.35). Catalysed by 3-hydroxyacyl-CoA dehydrogenase: PAB09_00960, PAB09_07240.
4. 3-Oxopalmitoyl-CoA <=> Tetradecanoyl-CoA + Acetyl-CoA. Reaction R03991. No gene is listed for this step.
5. Tetradecanoyl-CoA => trans-Tetradec-2-enoyl-CoA. Tetradecanoyl-CoA + FAD <=> trans-Tetradec-2-enoyl-CoA + FADH2 (R03990, EC 1.3.3.6). Catalysed by acyl-CoA oxidase: PAB09_03850.
6. trans-Tetradec-2-enoyl-CoA <=> (S)-3-Hydroxytetradecanoyl-CoA. (S)-3-Hydroxytetradecanoyl-CoA <=> trans-Tetradec-2-enoyl-CoA + H2O (R04740, EC 4.2.1.17). Catalysed by enoyl-CoA hydratase: PAB09_04670.
7. (S)-3-Hydroxytetradecanoyl-CoA <=> 3-Oxotetradecanoyl-CoA. (S)-3-Hydroxytetradecanoyl-CoA + NAD+ <=> 3-Oxotetradecanoyl-CoA + NADH (R04739, EC 1.1.1.35). Catalysed by 3-hydroxyacyl-CoA dehydrogenase: PAB09_00960, PAB09_07240.
8. 3-Oxotetradecanoyl-CoA <=> Lauroyl-CoA + Acetyl-CoA. Reaction R03858. No gene is listed for this step.
9. Lauroyl-CoA => 2-trans-Dodecenoyl-CoA. Lauroyl-CoA + FAD <=> 2-trans-Dodecenoyl-CoA + FADH2 (R03857, EC 1.3.3.6). Catalysed by acyl-CoA oxidase: PAB09_03850.
10. 2-trans-Dodecenoyl-CoA <=> (S)-3-Hydroxydodecanoyl-CoA. (S)-3-Hydroxydodecanoyl-CoA <=> 2-trans-Dodecenoyl-CoA + H2O (R04170, EC 4.2.1.17). Catalysed by enoyl-CoA hydratase: PAB09_04670.
11. (S)-3-Hydroxydodecanoyl-CoA <=> 3-Oxododecanoyl-CoA. (S)-3-Hydroxydodecanoyl-CoA + NAD+ <=> 3-Oxododecanoyl-CoA + NADH + H+ (R04741, EC 1.1.1.35). Catalysed by 3-hydroxyacyl-CoA dehydrogenase: PAB09_00960, PAB09_07240.
12. 3-Oxododecanoyl-CoA <=> Decanoyl-CoA + Acetyl-CoA. Reaction R04742. No gene is listed for this step.
13. Decanoyl-CoA => trans-Dec-2-enoyl-CoA. Decanoyl-CoA + FAD <=> trans-Dec-2-enoyl-CoA + FADH2 (R04754, EC 1.3.3.6). Catalysed by acyl-CoA oxidase: PAB09_03850.
14. trans-Dec-2-enoyl-CoA <=> (S)-Hydroxydecanoyl-CoA. (S)-Hydroxydecanoyl-CoA <=> trans-Dec-2-enoyl-CoA + H2O (R04744, EC 4.2.1.17). Catalysed by enoyl-CoA hydratase: PAB09_04670.
15. (S)-Hydroxydecanoyl-CoA <=> 3-Oxodecanoyl-CoA. (S)-Hydroxydecanoyl-CoA + NAD+ <=> 3-Oxodecanoyl-CoA + NADH + H+ (R04743, EC 1.1.1.35). Catalysed by 3-hydroxyacyl-CoA dehydrogenase: PAB09_00960, PAB09_07240.
16. 3-Oxodecanoyl-CoA <=> Octanoyl-CoA + Acetyl-CoA. Reaction R03778. No gene is listed for this step.
17. Octanoyl-CoA => trans-Oct-2-enoyl-CoA. Octanoyl-CoA + FAD <=> trans-Oct-2-enoyl-CoA + FADH2 (R03777, EC 1.3.3.6). Catalysed by acyl-CoA oxidase: PAB09_03850.
18. trans-Oct-2-enoyl-CoA <=> (S)-3-Hydroxyoctanoyl-CoA. (S)-3-Hydroxyoctanoyl-CoA <=> trans-Oct-2-enoyl-CoA + H2O (R04746, EC 4.2.1.17). Catalysed by enoyl-CoA hydratase: PAB09_04670.
19. (S)-3-Hydroxyoctanoyl-CoA <=> 3-Oxooctanoyl-CoA. (S)-3-Hydroxyoctanoyl-CoA + NAD+ <=> 3-Oxooctanoyl-CoA + NADH + H+ (R04745, EC 1.1.1.35). Catalysed by 3-hydroxyacyl-CoA dehydrogenase: PAB09_00960, PAB09_07240.
20. 3-Oxooctanoyl-CoA <=> Hexanoyl-CoA + Acetyl-CoA. Reaction R04747. No gene is listed for this step.
21. Hexanoyl-CoA => trans-Hex-2-enoyl-CoA. Hexanoyl-CoA + FAD <=> trans-Hex-2-enoyl-CoA + FADH2 (R04751, EC 1.3.3.6). Catalysed by acyl-CoA oxidase: PAB09_03850.
22. trans-Hex-2-enoyl-CoA <=> (S)-Hydroxyhexanoyl-CoA. (S)-Hydroxyhexanoyl-CoA <=> trans-Hex-2-enoyl-CoA + H2O (R04749, EC 4.2.1.17). Catalysed by enoyl-CoA hydratase: PAB09_04670.
23. (S)-Hydroxyhexanoyl-CoA <=> 3-Oxohexanoyl-CoA. (S)-Hydroxyhexanoyl-CoA + NAD+ <=> 3-Oxohexanoyl-CoA + NADH + H+ (R04748, EC 1.1.1.35). Catalysed by 3-hydroxyacyl-CoA dehydrogenase: PAB09_00960, PAB09_07240.
24. 3-Oxohexanoyl-CoA <=> Butanoyl-CoA + Acetyl-CoA. Acetyl-CoA + Butanoyl-CoA <=> CoA + 3-Oxohexanoyl-CoA (R01177, EC 2.3.1.9). Catalysed by acetyl-CoA C-acetyltransferase: PAB09_00955, PAB09_03855, PAB09_04660, PAB09_07250.
25. Butanoyl-CoA => Crotonoyl-CoA. Butanoyl-CoA + FAD <=> FADH2 + Crotonoyl-CoA (R01175, EC 1.3.3.6). Catalysed by acyl-CoA oxidase: PAB09_03850.
26. Crotonoyl-CoA <=> (S)-3-Hydroxybutanoyl-CoA. (S)-3-Hydroxybutanoyl-CoA <=> Crotonoyl-CoA + H2O (R03026, EC 4.2.1.17). Catalysed by enoyl-CoA hydratase: PAB09_04670.
27. (S)-3-Hydroxybutanoyl-CoA <=> Acetoacetyl-CoA. (S)-3-Hydroxybutanoyl-CoA + NAD+ <=> Acetoacetyl-CoA + NADH + H+ (R01975, EC 1.1.1.35). Catalysed by 3-hydroxyacyl-CoA dehydrogenase: PAB09_00960, PAB09_07240.
28. Acetoacetyl-CoA <=> Acetyl-CoA. 2 Acetyl-CoA <=> CoA + Acetoacetyl-CoA (R00238, EC 2.3.1.9). Catalysed by acetyl-CoA C-acetyltransferase: PAB09_00955, PAB09_03855, PAB09_04660, PAB09_07250.

[Further reactions]
  Hexadecanoic acid <=> Palmitoyl-CoA. ATP + Hexadecanoic acid + CoA <=> AMP + Palmitoyl-CoA + Diphosphate (R01280, EC 6.2.1.3). Catalysed by long-chain-fatty-acid---CoA ligase: PAB09_01730, PAB09_09630.
  Glutaryl-CoA => Crotonoyl-CoA. Glutaryl-CoA + FAD <=> FADH2 + Crotonoyl-CoA + CO2 (R02487, EC 1.3.8.6). Catalysed by glutaryl-CoA dehydrogenase: PAB09_01000, PAB09_04715.
  Primary alcohol <=> Aldehyde. Primary alcohol + NAD+ <=> Aldehyde + NADH + H+ (R00623, EC 1.1.1.1). Catalysed by alcohol dehydrogenase, propanol-preferring: PAB09_11770.

[Modules complete in this genome]
  beta-Oxidation, acyl-CoA synthesis (M00086)
